EMBL GEMs Thermoactinomyces vulgaris NRRL F 5595: Citric Acid Cycle
Organism: Thermoactinomyces vulgaris NRRL F 5595
12 reactions and 12 genes.
The model file names no subsystems; reactions are grouped by the subsystem or pathway that their identifiers have in BiGG, VMH, KEGG or MetaCyc, so a group may be only a fragment of its pathway.

1. Oxoglutarate dehydrogenase (dihydrolipoamide S-succinyltransferase) (AKGDb), EC 2.3.1.61
   Coenzyme A + S Succinyldihydrolipoamide -> Succinyl-CoA + Dihydrolipoamide  (cytosol)

2. Succinyl-CoA synthetase (ADP-forming) (SUCOAS), EC 6.2.1.5
   ATP + Coenzyme A + Succinate <-> ADP + Phosphate + Succinyl-CoA  (cytosol)
   Genes: WP_022736271.1 and WP_029071801.1

3. Fumarase (FUM), EC 4.2.1.2
   Fumarate + H2O <-> L-Malate  (cytosol)
   Genes: WP_022735930.1

4. Malate dehydrogenase (MDH), EC 1.1.1.37
   L-Malate + Nicotinamide adenine dinucleotide <-> H+ + Nicotinamide adenine dinucleotide - reduced + Oxaloacetate  (cytosol)
   Genes: WP_022735837.1

5. Citrate synthase (CS), EC 2.3.3.3
   Acetyl-CoA + H2O + Oxaloacetate -> Citrate + Coenzyme A + H+  (cytosol)
   Genes: WP_022735835.1

6. Aconitase (ACONT), EC 4.2.1.3
   Citrate <-> Isocitrate  (cytosol)
   Genes: WP_022736982.1

7. Aconitase (half-reaction B, Isocitrate hydro-lyase) (ACONTb), EC 4.2.1.3
   Cis-Aconitate + H2O <-> Isocitrate  (cytosol)
   Genes: WP_022736982.1

8. Isocitrate dehydrogenase (NADP) (ICDHyr), EC 1.1.1.42
   Isocitrate + Nicotinamide adenine dinucleotide phosphate <-> 2-Oxoglutarate + CO2 + Nicotinamide adenine dinucleotide phosphate - reduced  (cytosol)
   Genes: WP_022735836.1

9. 2 oxoglutarate decarboxylase (OXGDC), EC 4.1.1.71
   2-Oxoglutarate + H+ -> CO2 + Succinic semialdehyde  (cytosol)
   Genes: WP_083465141.1

10. Aconitase (half-reaction A, Citrate hydro-lyase) (ACONTa), EC 4.2.1.3
   Citrate <-> Cis-Aconitate + H2O  (cytosol)
   Genes: WP_022736982.1

11. Malate dehydrogenase (ubiquinone 8 as acceptor) (MDH2)
   L-Malate + Ubiquinone-8 -> Oxaloacetate + Ubiquinol-8  (cytosol)
   Genes: WP_054095961.1

12. Succinate dehydrogenase (SUCD1), EC 1.3.5.1
   Flavin adenine dinucleotide reduced + Fumarate -> Flavin adenine dinucleotide oxidized + Succinate  (cytosol)
   Genes: WP_022735927.1 and WP_029071740.1 and WP_029071741.1